Hydrogen sulfide biosynthesis in Piedraia hortae CBS 480.64

Class: Sulfur metabolism. Proteins placed by automatic annotation (unreviewed entries).

Sub-pathway: sulfite from sulfate
Step 1 of 3: sulfate adenylyltransferase (EC 2.7.7.4); adenylyl-sulfate kinase (EC 2.7.1.25). Genes: MET3 (K470DRAFT_214953, A0A6A7C2Q1)
  sulfate + ATP + H(+) = adenosine 5'-phosphosulfate + diphosphate [RHEA:18133]
  adenosine 5'-phosphosulfate + ATP = 3'-phosphoadenylyl sulfate + ADP + H(+) [RHEA:24152]
Step 2 of 3: adenylyl-sulfate kinase (EC 2.7.1.25). Genes: K470DRAFT_255589 (A0A6A7C5Y1)
  adenosine 5'-phosphosulfate + ATP = 3'-phosphoadenylyl sulfate + ADP + H(+) [RHEA:24152]
